Pathway: Ribosome - Microbacterium terricola
KEGG pathway mtec03010
Organism: Microbacterium terricola (Prokaryotes > Bacteria > Actinomycetota > Microbacterium)
Derived from the reference map by orthology, which does not show that the pathway is active here.
Only part of this genome's gene assignments is listed here.
Class: Genetic Information Processing > Translation

[Genes]
* rplA (OAU46_03620): large subunit ribosomal protein L1 [K02863]
* rplJ (OAU46_03700): large subunit ribosomal protein L10 [K02864]
* rplK (OAU46_03615): large subunit ribosomal protein L11 [K02867]
* rplM (OAU46_12330): 50S ribosomal protein L13 [K02871]
* rplN (OAU46_12650): large subunit ribosomal protein L14 [K02874]
* rplO (OAU46_12610): large subunit ribosomal protein L15 [K02876]
* rplP (OAU46_12665): large subunit ribosomal protein L16 [K02878]
* rplQ (OAU46_12555): large subunit ribosomal protein L17 [K02879]
* rplR (OAU46_12625): large subunit ribosomal protein L18 [K02881]
* rplT (OAU46_09885): large subunit ribosomal protein L20 [K02887]
* rplU (OAU46_07525): large subunit ribosomal protein L21 [K02888]
* rplV (OAU46_12675): large subunit ribosomal protein L22 [K02890]
* rplW (OAU46_12690): large subunit ribosomal protein L23 [K02892]
* rplX (OAU46_12645): large subunit ribosomal protein L24 [K02895]
* rpmA (OAU46_07530): large subunit ribosomal protein L27 [K02899]
* rpmB (OAU46_14955): large subunit ribosomal protein L28 [K02902]
* rplC (OAU46_12700): large subunit ribosomal protein L3 [K02906]
* rpmD (OAU46_12615): large subunit ribosomal protein L30 [K02907]
* rpmF (OAU46_06875): large subunit ribosomal protein L32 [K02911]
* rpmG (OAU46_14960): large subunit ribosomal protein L33 [K02913]
* rpmH (OAU46_14600): large subunit ribosomal protein L34 [K02914]
* rpmI (OAU46_09890): large subunit ribosomal protein L35 [K02916]
* rpmJ (OAU46_12575): large subunit ribosomal protein L36 [K02919]
* rplD (OAU46_12695): large subunit ribosomal protein L4 [K02926]
* rplE (OAU46_12640): large subunit ribosomal protein L5 [K02931]
* rplL (OAU46_03705): large subunit ribosomal protein L7/L12 [K02935]
* rplI (OAU46_14760): large subunit ribosomal protein L9 [K02939]
* rpsA (OAU46_09080): small subunit ribosomal protein S1 [K02945]
* rpsK (OAU46_12565): small subunit ribosomal protein S11 [K02948]
* rpsL (OAU46_12730): small subunit ribosomal protein S12 [K02950]
* rpsM (OAU46_12570): small subunit ribosomal protein S13 [K02952]
* rpsN (OAU46_14965): small subunit ribosomal protein S14 [K02954]
* rpsO (OAU46_10145): small subunit ribosomal protein S15 [K02956]
* rpsP (OAU46_06990): small subunit ribosomal protein S16 [K02959]
* rpsQ (OAU46_12655): small subunit ribosomal protein S17 [K02961]
* rpsR (OAU46_14755): small subunit ribosomal protein S18 [K02963]
* rpsS (OAU46_12680): small subunit ribosomal protein S19 [K02965]
* rpsB (OAU46_07115): small subunit ribosomal protein S2 [K02967]
* rpsC (OAU46_12670): small subunit ribosomal protein S3 [K02982]
* rpsD (OAU46_08275): small subunit ribosomal protein S4 [K02986]
* rpsE (OAU46_12620): small subunit ribosomal protein S5 [K02988]
* rpsF (OAU46_14745): small subunit ribosomal protein S6 [K02990]
* rpsG (OAU46_12725): small subunit ribosomal protein S7 [K02992]
* rpsH (OAU46_12635): small subunit ribosomal protein S8 [K02994]
* rpsI (OAU46_12325): small subunit ribosomal protein S9 [K02996]
